# Lipid metabolism > fatty acid metabolism > mitochondrial fatty acid synthase (mtFAS) system > malonyl-CoA synthetase (mtMCS)

Organism: Manihot esculenta
Source: MapMan bin assignment (MapMan store resource 540)

Genes assigned to this bin (1):
- LOC110627022 (probable CoA ligase CCL8)

Identifier: 5.1.5.3
Parent bin: Lipid metabolism > fatty acid metabolism > mitochondrial fatty acid synthase (mtFAS) system
